# Folate biosynthesis - Marnyiella aurantia
KEGG pathway cbau00790
Organism: Marnyiella aurantia (Prokaryotes > Bacteria > Bacteroidota > Marnyiella)
Derived from the reference map by orthology, which does not show that the pathway is active here.
Only part of this genome's gene assignments is listed here.
Class: Metabolism > Metabolism of cofactors and vitamins

Reactions
- GTP => Formamidopyrimidine nucleoside triphosphate. GTP + H2O <=> Formamidopyrimidine nucleoside triphosphate (R00428, EC 3.5.4.16). Catalysed by GTP cyclohydrolase IA: folE (H1R16_09265).
- Formamidopyrimidine nucleoside triphosphate => 2,5-Diaminopyrimidine nucleoside triphosphate. Formamidopyrimidine nucleoside triphosphate + H2O <=> 2,5-Diaminopyrimidine nucleoside triphosphate + Formate (R05046, EC 3.5.4.16). Catalysed by GTP cyclohydrolase IA: folE.
- 2,5-Diaminopyrimidine nucleoside triphosphate <=> 2,5-Diamino-6-(5'-triphosphoryl-3',4'-trihydroxy-2'-oxopentyl)-amino-4-oxopyrimidine (R05048, EC 3.5.4.16). Catalysed by GTP cyclohydrolase IA: folE.
- 2,5-Diamino-6-(5'-triphosphoryl-3',4'-trihydroxy-2'-oxopentyl)-amino-4-oxopyrimidine => 7,8-Dihydroneopterin 3'-triphosphate. 7,8-Dihydroneopterin 3'-triphosphate + H2O <=> 2,5-Diamino-6-(5'-triphosphoryl-3',4'-trihydroxy-2'-oxopentyl)-amino-4-oxopyrimidine (R04639, EC 3.5.4.16). Catalysed by GTP cyclohydrolase IA: folE.
- 7,8-Dihydroneopterin => 6-(Hydroxymethyl)-7,8-dihydropterin. 7,8-Dihydroneopterin <=> Glycolaldehyde + 6-(Hydroxymethyl)-7,8-dihydropterin (R03504, EC 4.1.2.25). Catalysed by 7,8-dihydroneopterin aldolase/epimerase/oxygenase: folB (H1R16_04710).
- 6-(Hydroxymethyl)-7,8-dihydropterin => 6-Hydroxymethyl-7,8-dihydropterin diphosphate. ATP + 6-(Hydroxymethyl)-7,8-dihydropterin <=> AMP + 6-Hydroxymethyl-7,8-dihydropterin diphosphate (R03503, EC 2.7.6.3). Catalysed by 2-amino-4-hydroxy-6-hydroxymethyldihydropteridine diphosphokinase: folK (H1R16_04835).
- 6-(Hydroxymethyl)-7,8-dihydropterin => Dihydropteroate. 6-(Hydroxymethyl)-7,8-dihydropterin + 4-Aminobenzoate <=> Dihydropteroate + H2O (R03066, EC 2.5.1.15). Catalysed by dihydropteroate synthase: folP (H1R16_03670).
- 6-Hydroxymethyl-7,8-dihydropterin diphosphate => Dihydropteroate. 6-Hydroxymethyl-7,8-dihydropterin diphosphate + 4-Aminobenzoate <=> Diphosphate + Dihydropteroate (R03067, EC 2.5.1.15). Catalysed by dihydropteroate synthase: folP.
- GTP => 2,5-Diamino-6-(5-phospho-D-ribosylamino)pyrimidin-4(3H)-one. GTP + 4 H2O <=> Formate + 2,5-Diamino-6-(5-phospho-D-ribosylamino)pyrimidin-4(3H)-one + 2 Orthophosphate (R00425, EC 3.5.4.25). Catalysed by GTP cyclohydrolase II: ribA (H1R16_09360); 3,4-dihydroxy 2-butanone 4-phosphate synthase / GTP cyclohydrolase II: ribB (H1R16_10025).
- 7,8-Dihydroneopterin => 7,8-Dihydroxanthopterin. 7,8-Dihydroneopterin + Oxygen <=> 7,8-Dihydroxanthopterin + Formate + Glycolaldehyde (R11037, EC 1.13.11.81). Catalysed by 7,8-dihydroneopterin aldolase/epimerase/oxygenase: folB.
- 7,8-Dihydroneopterin <=> 7,8-Dihydromonapterin (R11073, EC 5.1.99.8). Catalysed by 7,8-dihydroneopterin aldolase/epimerase/oxygenase: folB.
